One subsystem of EMBL GEMs Marinimicrobium agarilyticum DSM 16975, a genome-scale metabolic model of Marinimicrobium agarilyticum DSM 16975: 14 reactions and 12 genes.
The model file names no subsystems; reactions are grouped by the subsystem or pathway that their identifiers have in BiGG, VMH, KEGG or MetaCyc, so a group may be only a fragment of its pathway.

1. Glucose 6-phosphate dehydrogenase, EC 1.1.1.49
   D-Glucose 6-phosphate + NADP+ <=> 6-phospho-D-glucono-1,5-lactone + H+ + NADPH  (cytosol)
   Genes: WP_027328967.1

2. 6-phosphogluconolactonase, EC 3.1.1.31
   6-phospho-D-glucono-1,5-lactone + H2O => 6-Phospho-D-gluconate + H+  (cytosol)
   Genes: WP_027328968.1

3. 6-phosphogluconate dehydratase, EC 4.2.1.12
   6-Phospho-D-gluconate => 2-Dehydro-3-deoxy-D-gluconate 6-phosphate + H2O  (cytosol)
   Genes: WP_027328966.1

4. 2-dehydro-3-deoxy-phosphogluconate aldolase, EC 4.1.2.55
   2-Dehydro-3-deoxy-D-gluconate 6-phosphate => Glyceraldehyde 3-phosphate + Pyruvate  (cytosol)
   Genes: WP_027328969.1 or WP_027330194.1

5. Transaldolase, EC 2.2.1.2
   Glyceraldehyde 3-phosphate + Sedoheptulose 7-phosphate <=> D-Erythrose 4-phosphate + D-Fructose 6-phosphate  (cytosol)
   Genes: WP_027330226.1

6. Sedoheptulose 1,7-bisphosphate D-glyceraldehyde-3-phosphate-lyase, EC 4.1.2.13
   Sedoheptulose 1,7-bisphosphate <=> Dihydroxyacetone phosphate + D-Erythrose 4-phosphate  (cytosol)

7. Transketolase, EC 2.2.1.1
   D-Erythrose 4-phosphate + D-Xylulose 5-phosphate <=> D-Fructose 6-phosphate + Glyceraldehyde 3-phosphate  (cytosol)
   Genes: WP_027330139.1

8. Transketolase, EC 2.2.1.1
   Alpha-D-Ribose 5-phosphate + D-Xylulose 5-phosphate <=> Glyceraldehyde 3-phosphate + Sedoheptulose 7-phosphate  (cytosol)
   Genes: WP_027330139.1

9. Phosphofructokinase (s7p), EC 2.7.1.11
   ATP + Sedoheptulose 7-phosphate => ADP + H+ + Sedoheptulose 1,7-bisphosphate  (cytosol)
   Genes: WP_027328359.1

10. Phosphogluconate dehydrogenase, EC 1.1.1.44
   6-Phospho-D-gluconate + NADP+ => CO2 + NADPH + D-Ribulose 5-phosphate  (cytosol)
   Genes: WP_027329364.1

11. Ribulose 5-phosphate 3-epimerase, EC 5.1.3.1
   D-Ribulose 5-phosphate <=> D-Xylulose 5-phosphate  (cytosol)
   Genes: WP_027330273.1

12. Ribose-5-phosphate isomerase, EC 5.3.1.6
   Alpha-D-Ribose 5-phosphate <=> D-Ribulose 5-phosphate  (cytosol)
   Genes: WP_027328200.1

13. Glucose 6 phosphate isomerase, EC 5.3.1.9
   D-Glucose 6-phosphate <=> Beta D glucose 6 phosphate  (cytosol)
   Genes: WP_027328965.1

14. Beta-D-Glucose-6-phosphate NADP+ 1-oxoreductase, EC 1.1.1.49
   NADP+ + Beta D glucose 6 phosphate => 6-phospho-D-glucono-1,5-lactone + H+ + NADPH  (cytosol)
   Genes: WP_027328967.1

Genes: WP_027328969.1, WP_027330194.1, WP_027328966.1, WP_027328967.1, WP_027328965.1, WP_027329364.1, WP_027328359.1, WP_027328968.1, WP_027330273.1, WP_027328200.1, WP_027330226.1, WP_027330139.1

Subsystem: Pentose phosphate pathway